L-tryptophan biosynthesis in Celeribacter halophilus

Class: Amino-acid biosynthesis. Proteins placed by automatic annotation (unreviewed entries).

Sub-pathway: L-tryptophan from chorismate
Step 1 of 5: anthranilate synthase (EC 4.1.3.27). Genes: trpE (SAMN04488138_11825, A0A1I3VX14)
  chorismate + L-glutamine = anthranilate + pyruvate + L-glutamate + H(+) [RHEA:21732]
Step 2 of 5: anthranilate phosphoribosyltransferase (EC 2.4.2.18). Genes: trpD (SAMN04488138_102136, A0A1I3P0L5)
  N-(5-phospho-beta-D-ribosyl)anthranilate + diphosphate = 5-phospho-alpha-D-ribose 1-diphosphate + anthranilate [RHEA:11768]
Step 3 of 5: phosphoribosylanthranilate isomerase (EC 5.3.1.24). Genes: trpF (SAMN04488138_106123, A0A1I3SE29)
  N-(5-phospho-beta-D-ribosyl)anthranilate = 1-(2-carboxyphenylamino)-1-deoxy-D-ribulose 5-phosphate [RHEA:21540]
Step 4 of 5: indole-3-glycerol-phosphate synthase (EC 4.1.1.48). Genes: trpC (SAMN04488138_102126, A0A1I3NY79)
  1-(2-carboxyphenylamino)-1-deoxy-D-ribulose 5-phosphate + H(+) = (1S,2R)-1-C-(indol-3-yl)glycerol 3-phosphate + CO2 + H2O [RHEA:23476]
Step 5 of 5: tryptophan synthase (EC 4.2.1.20). Genes: trpB (SAMN04488138_106122, A0A1I3SAB0), trpA (SAMN04488138_106112, A0A1I3SD85)
  (1S,2R)-1-C-(indol-3-yl)glycerol 3-phosphate + L-serine = D-glyceraldehyde 3-phosphate + L-tryptophan + H2O [RHEA:10532]
